EMBL GEMs Rhizobium oryziradicis N19: Murein Recycling
Organism: Rhizobium oryziradicis N19
26 reactions and 23 genes.
The model file names no subsystems; reactions are grouped by the subsystem or pathway that their identifiers have in BiGG, VMH, KEGG or MetaCyc, so a group may be only a fragment of its pathway.

reaction | equation | compartment | EC | gene rule | PMID
MDDEP3pp: Murein D,D-endopeptidase (murein5px4p) (periplasm) | H2O + Two disacharide linked murein units, pentapeptide crosslinked tetrapeptide (A2pm->D-ala) (middle of chain) -> Two linked disacharide pentapeptide and tetrapeptide murein units (uncrosslinked, middle of chain) | periplasm | - | WP_075639177.1 | -
MDDEP4pp: Murein D,D-endopeptidase (murein4px4px4p) (periplasm) | H2O + Three disacharide linked murein units (tetrapeptide crosslinked tetrapeptide (A2pm->D-ala) & tetrapeptide corsslinked tetrapeptide (A2pm->D-ala)) (middle of chain) -> Three disacharide linked murein units (tetrapeptide crosslinked tetrapeptide (A2pm->D-ala), one uncrosslinked tetrapaptide) (middle of chain) | periplasm | - | WP_075639177.1 | -
MLTGY4pp: Murein lytic transglycosylase (murein4px4p4p) (periplasm) | Three disacharide linked murein units (tetrapeptide crosslinked tetrapeptide (A2pm->D-ala), one uncrosslinked tetrapaptide) (middle of chain) -> N-Acetyl-D-glucosamine(anhydrous)N-Acetylmuramyl-tetrapeptide + Two disacharide linked murein units, tetrapeptide corsslinked tetrapeptide (A2pm->D-ala) (middle of chain) | periplasm | - | WP_075639266.1 or WP_075639563.1 or WP_075639998.1 or WP_075640003.1 or WP_075641061.1 or WP_075641604.1 | -
AGM4PApp: N-Acetyl-D-glucosamine(anhydrous)N-Acetylmuramyl-tetrapeptide amidase (periplasm) | N-Acetyl-D-glucosamine(anhydrous)N-Acetylmuramyl-tetrapeptide + H2O -> L-alanine-D-glutamate-meso-2,6-diaminoheptanedioate-D-alanine + N-Acetyl-D-glucosamine(anhydrous)N-Acetylmuramic acid | periplasm | - | WP_075639993.1 or WP_083638914.1 | -
4PEPTabcpp: Tetrapeptide (LalaDgluMdapDala) transport via ABC system (periplasm) | ATP [cytosol] + H2O [cytosol] + L-alanine-D-glutamate-meso-2,6-diaminoheptanedioate-D-alanine [periplasm] -> L-alanine-D-glutamate-meso-2,6-diaminoheptanedioate-D-alanine [cytosol] + ADP [cytosol] + H+ [cytosol] + Phosphate [cytosol] | several | - | WP_075638440.1 and WP_075638441.1 and WP_075638442.1 and WP_075638491.1 and WP_083638705.1 | -
4PCP: Tetrapeptide L,D-carboxypeptidase | L-alanine-D-glutamate-meso-2,6-diaminoheptanedioate-D-alanine + H2O -> L-alanine-D-glutamate-meso-2,6-diaminoheptanedioate + D-Alanine | cytosol | - | - | -
UM3PL: UDP-N-acetylmuramate:L-alanyl-gamma-D-glutamyl-meso-diaminopimelate ligase | L-alanine-D-glutamate-meso-2,6-diaminoheptanedioate + ATP + UDP-N-acetylmuramate -> ADP + H+ + Phosphate + UDP-N-acetylmuramoyl-L-alanyl-D-gamma-glutamyl-meso-2,6-diaminopimelate | cytosol | - | - | -
AGM4Pt2pp: GlcNAc-anhMurNAc tetrapeptide transport in via proton symport (periplasm) | N-Acetyl-D-glucosamine(anhydrous)N-Acetylmuramyl-tetrapeptide [periplasm] + H+ [periplasm] -> N-Acetyl-D-glucosamine(anhydrous)N-Acetylmuramyl-tetrapeptide [cytosol] + H+ [cytosol] | several | - | - | -
AGM4PA: N-Acetyl-D-glucosamine(anhydrous)N-Acetylmuramyl-tetrapeptide amidase | N-Acetyl-D-glucosamine(anhydrous)N-Acetylmuramyl-tetrapeptide + H2O -> L-alanine-D-glutamate-meso-2,6-diaminoheptanedioate-D-alanine + N-Acetyl-D-glucosamine(anhydrous)N-Acetylmuramic acid | cytosol | - | WP_075639993.1 or WP_075640002.1 | -
AGMH: N-Acetyl-D-glucosamine(anhydrous)N-Acetylmuramyl beta -1,4-N-acetylglucosaminidase | N-Acetyl-D-glucosamine(anhydrous)N-Acetylmuramic acid + H2O -> N-Acetyl-D-glucosamine + 1,6-anhydrous-N-Acetylmuramate | cytosol | - | WP_075640188.1 | -
ACGAMK: N-acetylglucosamine kinase | N-Acetyl-D-glucosamine + ATP -> N-Acetyl-D-glucosamine 6-phosphate + ADP + H+ | cytosol | 2.7.1.59 | WP_075641812.1 or WP_083638713.1 | -
ANHMK: 1,6-anhydrous-N-Acetylmuramate kinase | 1,6-anhydrous-N-Acetylmuramate + ATP + H2O -> N-acetylmuramate 6-phosphate + ADP + H+ | cytosol | - | WP_083638889.1 | -
AGM4PCP: N-Acetyl-D-glucosamine(anhydrous)N-Acetylmuramyl-tetrapeptide L,D-carboxypeptidase | N-Acetyl-D-glucosamine(anhydrous)N-Acetylmuramyl-tetrapeptide + H2O -> D-Alanine + N-Acetyl-D-glucosamine(anhydrous)N-Acetylmuramyl-tripeptide | cytosol | - | - | -
AGM3PA: N-Acetyl-D-glucosamine(anhydrous)N-Acetylmuramyl-tripeptide amidase | N-Acetyl-D-glucosamine(anhydrous)N-Acetylmuramyl-tripeptide + H2O -> L-alanine-D-glutamate-meso-2,6-diaminoheptanedioate + N-Acetyl-D-glucosamine(anhydrous)N-Acetylmuramic acid | cytosol | - | WP_075639993.1 or WP_075640002.1 | -
AGM3PH: N-Acetyl-D-glucosamine(anhydrous)N-Acetylmuramyl-tripeptide beta -1,4-N-acetylglucosaminidase | N-Acetyl-D-glucosamine(anhydrous)N-Acetylmuramyl-tripeptide + H2O -> N-Acetyl-D-glucosamine + 1,6-anhydrous-N-Acetylmuramyl-tripeptide | cytosol | - | WP_075640188.1 | -
AM3PA: Anhydrous-N-Acetylmuramyl-tripeptide amidase | 1,6-anhydrous-N-Acetylmuramyl-tripeptide + H2O -> L-alanine-D-glutamate-meso-2,6-diaminoheptanedioate + 1,6-anhydrous-N-Acetylmuramate | cytosol | - | WP_075639993.1 or WP_075640002.1 | -
AGM4PH: N-Acetyl-D-glucosamine(anhydrous)N-Acetylmuramyl-tetrapeptide beta -1,4-N-acetylglucosaminidase | N-Acetyl-D-glucosamine(anhydrous)N-Acetylmuramyl-tetrapeptide + H2O -> N-Acetyl-D-glucosamine + 1,6-anhydrous-N-Acetylmuramyl-tetrapeptide | cytosol | - | WP_075640188.1 | -
AM4PA: Anhydrous-N-Acetylmuramyl-tetrapeptide amidase | 1,6-anhydrous-N-Acetylmuramyl-tetrapeptide + H2O -> L-alanine-D-glutamate-meso-2,6-diaminoheptanedioate-D-alanine + 1,6-anhydrous-N-Acetylmuramate | cytosol | - | WP_075639993.1 or WP_075640002.1 | -
MDDEP1pp: Murein D,D-endopeptidase (murein4px4p) (periplasm) | H2O + Two disacharide linked murein units, tetrapeptide corsslinked tetrapeptide (A2pm->D-ala) (middle of chain) -> Two linked disacharide tetrapeptide murein units (uncrosslinked, middle of chain) | periplasm | - | WP_075639177.1 | -
MLTGY1pp: Murein lytic transglycosylase (murein4p4p) (periplasm) | Two linked disacharide tetrapeptide murein units (uncrosslinked, middle of chain) -> 2 N-Acetyl-D-glucosamine(anhydrous)N-Acetylmuramyl-tetrapeptide | periplasm | - | WP_075639266.1 or WP_075639563.1 or WP_075639998.1 or WP_075640003.1 or WP_075641061.1 or WP_075641604.1 | -
MLDEP2pp: Murein L,D-endopeptidase (murein5px3p) (periplasm) | H2O + Two disacharide linked murein units, pentapeptide corsslinked tripeptide (A2pm->A2pm) (middle of chain) -> Two linked disacharide pentapeptide and tripeptide murein units (uncrosslinked, middle of chain) | periplasm | - | WP_075638620.1 or WP_075638687.1 or WP_075640660.1 or WP_083638941.1 | -
MLTGY2pp: Murein lytic transglycosylase (murein4p3p) (periplasm) | Two linked disacharide tetrapeptide and tripeptide murein units (uncrosslinked, middle of chain) -> N-Acetyl-D-glucosamine(anhydrous)N-Acetylmuramyl-tripeptide + N-Acetyl-D-glucosamine(anhydrous)N-Acetylmuramyl-tetrapeptide | periplasm | - | WP_075639266.1 or WP_075639563.1 or WP_075639998.1 or WP_075640003.1 or WP_075641061.1 or WP_075641604.1 | -
AGM3PApp: N-Acetyl-D-glucosamine(anhydrous)N-Acetylmuramyl-tripeptide amidase (periplasm) | N-Acetyl-D-glucosamine(anhydrous)N-Acetylmuramyl-tripeptide + H2O -> L-alanine-D-glutamate-meso-2,6-diaminoheptanedioate + N-Acetyl-D-glucosamine(anhydrous)N-Acetylmuramic acid | periplasm | - | WP_075639993.1 or WP_083638914.1 | -
3PEPTabcpp: Tripeptide (LalaDgluMdap) transport via ABC system (periplasm) | ATP [cytosol] + H2O [cytosol] + L-alanine-D-glutamate-meso-2,6-diaminoheptanedioate [periplasm] -> L-alanine-D-glutamate-meso-2,6-diaminoheptanedioate [cytosol] + ADP [cytosol] + H+ [cytosol] + Phosphate [cytosol] | several | - | WP_075638440.1 and WP_075638441.1 and WP_075638442.1 and WP_075638491.1 and WP_083638705.1 | -
AGM3Pt2pp: GlcNAc-anhMurNAc tripeptide transport in via proton symport (periplasm) | N-Acetyl-D-glucosamine(anhydrous)N-Acetylmuramyl-tripeptide [periplasm] + H+ [periplasm] -> N-Acetyl-D-glucosamine(anhydrous)N-Acetylmuramyl-tripeptide [cytosol] + H+ [cytosol] | several | - | - | -
MLTGY3pp: Murein lytic transglycosylase (murein3p3p) (periplasm) | Two linked disacharide tripeptide murein units (uncrosslinked, middle of chain) -> 2 N-Acetyl-D-glucosamine(anhydrous)N-Acetylmuramyl-tripeptide | periplasm | - | WP_075639266.1 or WP_075639563.1 or WP_075639998.1 or WP_075640003.1 or WP_075641061.1 or WP_075641604.1 | -